AGORA2 Lactobacillus ruminis ERR2221355: Plant polysaccharide degradation
Organism: Lactobacillus ruminis ERR2221355
5 reactions and 6 genes.
Reactions are grouped by the subsystem they have in other AGORA2 strains.

reaction | equation | compartment | EC | gene rule | PMID
STYSGH: a-galactosidase (stachyose) | H2O + Stachyose <-> D-Galactose + Raffinose | cytoplasm | 3.2.1.22 | ERR2221355.contigs.RAST.CDS.932 or ERR2221355.contigs.RAST.CDS.941 | -
RAFGH: Raffinose galactohydrolase | H2O + Raffinose -> D-Galactose + Sucrose | cytoplasm | 3.2.1.22 | ERR2221355.contigs.RAST.CDS.941 or ERR2221355.contigs.RAST.CDS.932 | -
SUCR: sucrose hydrolyzing enzyme | H2O + Sucrose -> D-Fructose + D-glucose | cytoplasm | 3.2.1.26 | ERR2221355.contigs.RAST.CDS.2204 or ERR2221355.contigs.RAST.CDS.711 | -
RAFH: raffinose hydrolyzing enzyme | H2O + Raffinose -> D-Fructose + Melibiose | cytoplasm | 3.2.1.26 | ERR2221355.contigs.RAST.CDS.715 or ERR2221355.contigs.RAST.CDS.33 | -
GALS3: a-galactosidase (melibiose) | H2O + Melibiose -> D-Galactose + D-glucose | cytoplasm | 3.2.1.22 | ERR2221355.contigs.RAST.CDS.932 or ERR2221355.contigs.RAST.CDS.941 | -